Organism: Oryza australiensis

Inferred computationally, by protein orthology, from the curated rice pathway; names of forms and residue numbers follow that pathway's proteins.

Steps (the source gives no order; links and order are inferred where one step's product is used by another):

Step 1: Expression of Hd3a under long day photoperiod
Outputs: Homologues of Hd3a
Compartment: nucleoplasm
Negative regulators: Homologues of CK2 alpha
Where:
  Homologues of Hd3a = any of AuLcomp150768_c0_seq1, AuLcomp294966_c0_seq1, AuLcomp150508_c0_seq1, AuLcomp292933_c0_seq1
  Homologues of CK2 alpha = any of AuLcomp15687_c0_seq1, AuLcomp1986_c0_seq1, AuLcomp1986_c0_seq2, AuLcomp1987_c0_seq2, AuLcomp1987_c0_seq1
Leads to: step 5

Step 2: Expression of PhyB under long day photoperiod
Outputs: Homologues of PfrB
Compartment: nucleoplasm
Activated by: Long day Photoperiod
Where:
  Homologues of PfrB = any of AuLcomp23568_c0_seq1, AuLcomp23562_c0_seq1
Leads to: step 3

Step 3: Expression of Hd1 under long day photoperiod
Outputs: Homologues of Hd1
Compartment: nucleoplasm
Activated by: Homologues of Phosphorylated PRR37
Negative regulators: Homologues of PfrB | HDR1:OSK4 | Hd1:Ghd7
Where:
  Homologues of Hd1 = any of AuLcomp36367_c0_seq1, AuLcomp87793_c0_seq2, AuLcomp15237_c0_seq1, AuLcomp15231_c0_seq1, AuLcomp34342_c0_seq2, AuLcomp87793_c0_seq1, AuLcomp153460_c0_seq1, AuLcomp153426_c0_seq1, AuLcomp34342_c0_seq1, AuLcomp87731_c0_seq1, AuLcomp87731_c0_seq2, AuLcomp1237_c0_seq1, AuLcomp34340_c0_seq2
  HDR1:OSK4 = complex of AuLcomp17101_c0_seq1, Homologues of OSK4
  Homologues of OSK4 = any of AuLcomp16397_c0_seq1, AuLcomp8461_c0_seq1, AuLcomp8465_c0_seq1, AuLcomp16392_c0_seq1
  Homologues of Phosphorylated PRR37 = any of phospho-AuLcomp2520_c0_seq2, phospho-AuLcomp20520_c0_seq2, phospho-AuLcomp64819_c0_seq1, phospho-AuLcomp22011_c0_seq6, phospho-AuLcomp22019_c0_seq2, phospho-AuLcomp20516_c0_seq2, phospho-AuLcomp22011_c0_seq3, phospho-AuLcomp22019_c0_seq4, phospho-AuLcomp22011_c0_seq5, phospho-AuLcomp64819_c0_seq2, phospho-AuLcomp64854_c0_seq2, phospho-AuLcomp22019_c0_seq1, phospho-AuLcomp22019_c0_seq3, phospho-AuLcomp2519_c0_seq2, phospho-AuLcomp22011_c0_seq4, phospho-AuLcomp64854_c0_seq1, phospho-AuLcomp22011_c0_seq1, phospho-AuLcomp22011_c0_seq8, phospho-AuLcomp22011_c0_seq7, phospho-AuLcomp22011_c0_seq2
  phospho-AuLcomp2520_c0_seq2: with phosphorylated residue
  phospho-AuLcomp20520_c0_seq2: with phosphorylated residue
  phospho-AuLcomp64819_c0_seq1: with phosphorylated residue
  phospho-AuLcomp22011_c0_seq6: with phosphorylated residue
  phospho-AuLcomp22019_c0_seq2: with phosphorylated residue
  phospho-AuLcomp20516_c0_seq2: with phosphorylated residue
  phospho-AuLcomp22011_c0_seq3: with phosphorylated residue
  phospho-AuLcomp22019_c0_seq4: with phosphorylated residue
  phospho-AuLcomp22011_c0_seq5: with phosphorylated residue
  phospho-AuLcomp64819_c0_seq2: with phosphorylated residue
  phospho-AuLcomp64854_c0_seq2: with phosphorylated residue
  phospho-AuLcomp22019_c0_seq1: with phosphorylated residue
  phospho-AuLcomp22019_c0_seq3: with phosphorylated residue
  phospho-AuLcomp2519_c0_seq2: with phosphorylated residue
  phospho-AuLcomp22011_c0_seq4: with phosphorylated residue
  phospho-AuLcomp64854_c0_seq1: with phosphorylated residue
  phospho-AuLcomp22011_c0_seq1: with phosphorylated residue
  phospho-AuLcomp22011_c0_seq8: with phosphorylated residue
  phospho-AuLcomp22011_c0_seq7: with phosphorylated residue
  phospho-AuLcomp22011_c0_seq2: with phosphorylated residue
  Hd1:Ghd7 = complex of Ghost homologue of Ghd7, Homologues of Hd1

Step 4: Expression of RFT1 under long day photoperiod
Outputs: Homologues of Hd3a
Compartment: nucleoplasm
Leads to: step 5

Step 5: Expression of MADS15 under long day photoperiod
Outputs: Homologues of MADS15
Compartment: nucleoplasm
Activated by: Homologues of Hd3a
Where:
  Homologues of MADS15 = any of AuLcomp31580_c0_seq1, AuLcomp31566_c0_seq1

Step 6: Expression of Ehd1 under long day photoperiod
Outputs: Homologues of Ehd1
Compartment: nucleoplasm
Activated by: Homologues of Ehd3
Negative regulators: Homologues of Ghd8 | OsHAPL1:DTH8:Hd1 | Homologues of Phosphorylated PRR37
Where:
  Homologues of Ehd1 = any of AuLcomp19542_c0_seq1, AuLcomp17501_c1_seq3, AuLcomp19539_c0_seq1, AuLcomp17501_c1_seq2
  Homologues of Ghd8 = any of AuLcomp13623_c0_seq1, AuLcomp13622_c0_seq2, AuLcomp13622_c0_seq1, AuLcomp13623_c0_seq2
  Homologues of Ehd3 = any of AuLcomp51137_c0_seq1, AuLcomp335977_c0_seq1, AuLcomp51129_c0_seq1, AuLcomp87959_c0_seq1, AuLcomp331178_c0_seq1
  OsHAPL1:DTH8:Hd1 = complex of Homologues of Ghd8, Homologues of Hd1, Ghost homologue of OsDrAp2

Step 7: Expression of MADS14 under long day photoperiod
Outputs: Homologues of MADS15
Compartment: nucleoplasm

Step 8: Expression of GI
Outputs: Homologues of OsGI
Compartment: nucleoplasm
Where:
  Homologues of OsGI = any of AuLcomp1130_c0_seq4, AuLcomp1130_c0_seq7, AuLcomp1130_c0_seq16, AuLcomp1130_c0_seq5, AuLcomp1130_c0_seq8, AuLcomp1130_c0_seq18, AuLcomp1130_c0_seq10, AuLcomp1130_c0_seq2, AuLcomp1130_c0_seq14, AuLcomp1130_c0_seq9, AuLcomp1130_c0_seq15, AuLcomp1130_c0_seq13, AuLcomp1130_c0_seq1, AuLcomp1129_c0_seq2, AuLcomp1130_c0_seq12, AuLcomp1129_c0_seq1, AuLcomp1130_c0_seq17, AuLcomp1130_c0_seq6, AuLcomp1130_c0_seq3, AuLcomp1130_c0_seq11
Follows, from another pathway: Circadian rhythm

Genes (84): AuLcomp1129_c0_seq1, AuLcomp1129_c0_seq2, AuLcomp1130_c0_seq1, AuLcomp1130_c0_seq10, AuLcomp1130_c0_seq11, AuLcomp1130_c0_seq12, AuLcomp1130_c0_seq13, AuLcomp1130_c0_seq14, AuLcomp1130_c0_seq15, AuLcomp1130_c0_seq16, AuLcomp1130_c0_seq17, AuLcomp1130_c0_seq18, AuLcomp1130_c0_seq2, AuLcomp1130_c0_seq3, AuLcomp1130_c0_seq4, AuLcomp1130_c0_seq5, AuLcomp1130_c0_seq6, AuLcomp1130_c0_seq7, AuLcomp1130_c0_seq8, AuLcomp1130_c0_seq9, AuLcomp1237_c0_seq1, AuLcomp13622_c0_seq1, AuLcomp13622_c0_seq2, AuLcomp13623_c0_seq1, AuLcomp13623_c0_seq2, AuLcomp150508_c0_seq1, AuLcomp150768_c0_seq1, AuLcomp15231_c0_seq1, AuLcomp15237_c0_seq1, AuLcomp153426_c0_seq1, AuLcomp153460_c0_seq1, AuLcomp15687_c0_seq1, AuLcomp16392_c0_seq1, AuLcomp16397_c0_seq1, AuLcomp17101_c0_seq1, AuLcomp17501_c1_seq2, AuLcomp17501_c1_seq3, AuLcomp19539_c0_seq1, AuLcomp19542_c0_seq1, AuLcomp1986_c0_seq1, AuLcomp1986_c0_seq2, AuLcomp1987_c0_seq1, AuLcomp1987_c0_seq2, AuLcomp20516_c0_seq2, AuLcomp20520_c0_seq2, AuLcomp22011_c0_seq1, AuLcomp22011_c0_seq2, AuLcomp22011_c0_seq3, AuLcomp22011_c0_seq4, AuLcomp22011_c0_seq5, AuLcomp22011_c0_seq6, AuLcomp22011_c0_seq7, AuLcomp22011_c0_seq8, AuLcomp22019_c0_seq1, AuLcomp22019_c0_seq2, AuLcomp22019_c0_seq3, AuLcomp22019_c0_seq4, AuLcomp23562_c0_seq1, AuLcomp23568_c0_seq1, AuLcomp2519_c0_seq2, AuLcomp2520_c0_seq2, AuLcomp292933_c0_seq1, AuLcomp294966_c0_seq1, AuLcomp31566_c0_seq1, AuLcomp31580_c0_seq1, AuLcomp331178_c0_seq1, AuLcomp335977_c0_seq1, AuLcomp34340_c0_seq2, AuLcomp34342_c0_seq1, AuLcomp34342_c0_seq2, AuLcomp36367_c0_seq1, AuLcomp51129_c0_seq1, AuLcomp51137_c0_seq1, AuLcomp64819_c0_seq1, AuLcomp64819_c0_seq2, AuLcomp64854_c0_seq1, AuLcomp64854_c0_seq2, AuLcomp8461_c0_seq1, AuLcomp8465_c0_seq1, AuLcomp87731_c0_seq1, AuLcomp87731_c0_seq2, AuLcomp87793_c0_seq1, AuLcomp87793_c0_seq2, AuLcomp87959_c0_seq1

Pathway: Long day regulated expression of florigens
Plant Reactome R-OAU-8934036; GO: inflorescence development (GO:0010229)

Parent pathway: Inflorescence development